# Phenylalanine metabolism - Desulfonema magnum
KEGG pathway dmm00360
Organism: Desulfonema magnum (Prokaryotes > Bacteria > Thermodesulfobacteriota > Desulfonema)
Genes are placed on KEGG's reference pathway by orthology. The organism may not use every step.
Class: Metabolism > Amino acid metabolism

[Reactions]
* Phenylacetic acid => Phenylacetyl-CoA. ATP + Phenylacetic acid + CoA <=> AMP + Diphosphate + Phenylacetyl-CoA (R02539, EC 6.2.1.30). Catalysed by phenylacetate-CoA ligase: dnm_007510, paaK (dnm_036200), dnm_055680.
* 2-(1,2-Epoxy-1,2-dihydrophenyl)acetyl-CoA <=> 2-Oxepin-2(3H)-ylideneacetyl-CoA (R09837, EC 5.3.3.18). Catalysed by 2-(1,2-epoxy-1,2-dihydrophenyl)acetyl-CoA isomerase: dnm_070300.
* 3-Oxo-5,6-dehydrosuberyl-CoA => 5-Carboxy-2-pentenoyl-CoA. 3-Oxo-5,6-dehydrosuberyl-CoA + CoA <=> 5-Carboxy-2-pentenoyl-CoA + Acetyl-CoA (R09839, EC 2.3.1.223). Catalysed by 2-(1,2-epoxy-1,2-dihydrophenyl)acetyl-CoA isomerase: dnm_070300.
* (3S)-3-Hydroxyadipyl-CoA => 3-Oxoadipyl-CoA. (3S)-3-Hydroxyadipyl-CoA + NAD+ <=> 3-Oxoadipyl-CoA + NADH + H+ (R06941, EC 1.1.1.157). Catalysed by 3-hydroxybutyryl-CoA dehydrogenase: hbd1 (dnm_036490), hbd2 (dnm_054750).
* Phenylacetyl-CoA => Phenylacetic acid. Phenylacetyl-CoA + H2O <=> Phenylacetic acid + CoA (R09840, EC 3.1.2.-). Catalysed by acyl-CoA thioesterase: dnm_003880, dnm_079480.
* Phenylpyruvate <=> L-Phenylalanine. L-Phenylalanine + 2-Oxoglutarate <=> Phenylpyruvate + L-Glutamate (R00694, EC 2.6.1.1, 2.6.1.9). Catalysed by aspartate aminotransferase: dnm_031220; histidinol-phosphate aminotransferase: hisC (dnm_058670); aspartate aminotransferase: aspC (dnm_047440).
* D-Phenylalanine <=> Phenylpyruvate. D-Phenylalanine + 2-Oxoglutarate <=> Phenylpyruvate + D-Glutamate (R01582, EC 2.6.1.21). Catalysed by D-alanine transaminase: dat (dnm_046980).
